UMP biosynthesis via de novo pathway in Paracoccus sulfuroxidans

Class: Pyrimidine metabolism. Proteins placed by automatic annotation (unreviewed entries).

Sub-pathway: (S)-dihydroorotate from bicarbonate
Step 1 of 3: carbamoyl-phosphate synthase (glutamine-hydrolyzing) (EC 6.3.5.5); glutaminase (EC 3.5.1.2). Genes: carA (IQ24_01625, A0A562NTV0)
  hydrogencarbonate + L-glutamine + 2 ATP + H2O = carbamoyl phosphate + L-glutamate + 2 ADP + phosphate + 2 H(+) [RHEA:18633]
  L-glutamine + H2O = L-glutamate + NH4(+) [RHEA:15889]
Step 1 of 3: carbamoyl-phosphate synthase (glutamine-hydrolyzing) (EC 6.3.5.5); carbamoyl-phosphate synthase (ammonia) (EC 6.3.4.16). Genes: carB (IQ24_03673, A0A562NBI6)
  hydrogencarbonate + L-glutamine + 2 ATP + H2O = carbamoyl phosphate + L-glutamate + 2 ADP + phosphate + 2 H(+) [RHEA:18633]
  hydrogencarbonate + NH4(+) + 2 ATP = carbamoyl phosphate + 2 ADP + phosphate + 2 H(+) [RHEA:18029]
Step 2 of 3: aspartate carbamoyltransferase (EC 2.1.3.2). Genes: pyrB (IQ24_03877, A0A562N7D3)
  carbamoyl phosphate + L-aspartate = N-carbamoyl-L-aspartate + phosphate + H(+) [RHEA:20013]
Step 3 of 3: dihydroorotase (EC 3.5.2.3). Genes: pyrC (IQ24_00772, A0A562NXM1)
  (S)-dihydroorotate + H2O = N-carbamoyl-L-aspartate + H(+) [RHEA:24296]

Sub-pathway: orotate from (S)-dihydroorotate (quinone route)
Step 1 of 1: dihydroorotate dehydrogenase (quinone) (EC 1.3.5.2). Genes: IQ24_00872 (A0A562NYC3)
  (S)-dihydroorotate + a quinone = orotate + a quinol [RHEA:30187]

Sub-pathway: UMP from orotate
Step 1 of 2: orotate phosphoribosyltransferase (EC 2.4.2.10). Genes: pyrE (IQ24_00773, A0A562NY21)
  orotidine 5'-phosphate + diphosphate = orotate + 5-phospho-alpha-D-ribose 1-diphosphate [RHEA:10380]
Step 2 of 2: orotidine-5'-phosphate decarboxylase (EC 4.1.1.23). Genes: pyrF (IQ24_02593, A0A562NMQ5)
  orotidine 5'-phosphate + H(+) = UMP + CO2 [RHEA:11596]
